# Phytohormone action > strigolactone > biosynthesis

Organism: Selaginella moellendorffii
Source: MapMan bin assignment (PLAZA 5.0)

Phytohormone action > strigolactone > biosynthesis > carotenoid isomerase (DWARF27) (1):
- SMO145G0294

Phytohormone action > strigolactone > biosynthesis > carotenoid cleavage dioxygenase (CCD7) (1):
SMO165G0127

Phytohormone action > strigolactone > biosynthesis > carotenoid cleavage dioxygenase (CCD8) (1):
- SMO147G0156

Phytohormone action > strigolactone > biosynthesis > monooxygenase (MAX1) (1):
- SMO137G0369

Identifier: 11.9.1
Parent bin: Phytohormone action > strigolactone
Child terms with annotated genes: Phytohormone action > strigolactone > biosynthesis > carotenoid isomerase (DWARF27) (1); Phytohormone action > strigolactone > biosynthesis > carotenoid cleavage dioxygenase (CCD7) (1); Phytohormone action > strigolactone > biosynthesis > carotenoid cleavage dioxygenase (CCD8) (1); Phytohormone action > strigolactone > biosynthesis > monooxygenase (MAX1) (1)
